Bacterial secretion system - Mycobacterium shigaense
KEGG pathway mshg03070
Organism: Mycobacterium shigaense (Prokaryotes > Bacteria > Actinomycetota > Mycobacterium)
The steps and any description are KEGG's general ones. This genome's genes are matched to them by orthology.
Class: Environmental Information Processing > Membrane transport

Genes:
secD (MSG_01958): protein translocase subunit SecD [K03072]
secF (MSG_01959): protein translocase subunit SecF [K03074]
secE (MSG_00834): protein translocase subunit SecE [K03073]
secG (MSG_02113): preprotein translocase subunit SecG [K03075]
secY (MSG_00955): protein translocase subunit SecY [K03076]
MSG_01957: hypothetical protein [K03210]
yidC (MSG_04982): membrane protein insertase YidC [K03217]
secA1 (MSG_01201): protein translocase subunit SecA 1 [K03070; EC 7.4.2.8]
secA2 (MSG_02587): protein translocase subunit SecA 2 [K03070; EC 7.4.2.8]
ftsY (MSG_01643): signal recognition particle receptor FtsY [K03110]
ffh (MSG_01649): signal recognition particle protein [K03106; EC 3.6.5.4]
tatA (MSG_02970): Sec-independent protein translocase protein TatA [K03116]
tatB (MSG_03774): sec-independent protein translocase protein TatB [K03117]
tatC (MSG_02969): Sec-independent protein translocase protein TatC [K03118]
